# Sulfur relay system - Amycolatopsis acidiphila
KEGG pathway aacd04122
Organism: Amycolatopsis acidiphila (Prokaryotes > Bacteria > Actinomycetota > Amycolatopsis)
Derived from the reference map by orthology, which does not show that the pathway is active here.
Class: Genetic Information Processing > Folding, sorting and degradation

Ubiquitin and ubiquitin-like proteins (Ubls) are signalling messengers that control many cellular functions, such as cell proliferation, apoptosis, and DNA repair. It is suggested that Ub-protein modification evolved from prokaryotic sulfurtransfer systems. Molybdenum cofactor (Moco) and thiamin are sulfur-containing cofactors whose biosynthesis includes a key sulfur transfer step that uses unique sulfur carrier proteins, MoaD and ThiS. Ubiquitin, MoaD, and ThiS are all structurally related proteins whose C-termini are activated through adenylation by homologous E1-like enzymes. s2T biosynthesis may share similar chemistry with Moco and thiamin synthesis. In Saccharomyces cerevisiae, Urm1 and Uba4 function as part of a ubl protein conjugation system, though they have sequence homology to bacterial sulfur-transfer enzymes and the ability to function in sulfur transfer.

## Interactions and regulation (reference wiring, genes placed by orthology)
  Key: -> activation, -| inhibition, => induced expression, =| repressed expression, --- binding, -+- dissociation, ..> indirect effect, -/- lost interaction, ... state change.
  LWP59_07205 [iscS]/LWP59_22635 [iscS] -> LWP59_01085 [TST]/LWP59_39640 [TST]
  LWP59_06905 [moaD]/LWP59_35615 [moaD] --- moeZ/LWP59_18490 [moeB]
  LWP59_07205 [iscS]/LWP59_22635 [iscS] -> moeZ/LWP59_18490 [moeB]

## Genes
  LWP59_07205: cysteine desulfurase [K04487; EC 2.8.1.7]
  LWP59_22635: cysteine desulfurase [K04487; EC 2.8.1.7]
  LWP59_01085: sulfurtransferase [K01011; EC 2.8.1.1, 2.8.1.2]
  LWP59_39640: sulfurtransferase [K01011; EC 2.8.1.1, 2.8.1.2]
  mnmA (LWP59_07210): tRNA 2-thiouridine(34) synthase MnmA [K00566; EC 2.8.1.13]
  moaA (LWP59_35610): GTP 3',8-cyclase MoaA [K03639; EC 4.1.99.22]
  LWP59_06905: MoaD/ThiS family protein [K03636]
  LWP59_35615: MoaD/ThiS family protein [K03636]
  LWP59_18490: ThiF family adenylyltransferase [K21029; EC 2.7.7.80]
  moeZ (LWP59_04820): adenylyltransferase/sulfurtransferase MoeZ [K21147; EC 2.7.7.80, 2.7.7.-, 2.8.1.11, 2.8.1.-]
  moaC (LWP59_35630): cyclic pyranopterin monophosphate synthase MoaC [K03637; EC 4.6.1.17]
  thiS (LWP59_35875): sulfur carrier protein ThiS [K03154]
  LWP59_06910: cysteine synthase [K21148; EC 2.5.1.113]
  LWP59_06900: M67 family metallopeptidase [K21140; EC 3.13.1.6]
